Organism: Taenia asiatica. Proteins placed by automatic annotation (unreviewed entries).

Sub-pathway: malonyl-CoA from acetyl-CoA
Step 1 of 1: biotin carboxylase (EC 6.3.4.14); acetyl-CoA carboxylase (EC 6.4.1.2). Genes: TASK_LOCUS3568 (A0A0R3W1F9)
  N(6)-biotinyl-L-lysyl-[protein] + hydrogencarbonate + ATP = N(6)-carboxybiotinyl-L-lysyl-[protein] + ADP + phosphate + H(+) [RHEA:13501]
  hydrogencarbonate + acetyl-CoA + ATP = malonyl-CoA + ADP + phosphate + H(+) [RHEA:11308]

Pathway: malonyl-CoA biosynthesis (lipid metabolism) in Taenia asiatica.
